One subsystem of EMBL GEMs Pseudodonghicola xiamenensis DSM 18339, a genome-scale metabolic model of Pseudodonghicola xiamenensis DSM 18339: 3 reactions and 2 genes.
The model file names no subsystems; reactions are grouped by the subsystem or pathway that their identifiers have in BiGG, VMH, KEGG or MetaCyc, so a group may be only a fragment of its pathway.

1. Betaine-aldehyde dehydrogenase, EC 1.2.1.8
   Betaine aldehyde + H2O + NAD+ => Glycine betaine + 2 H+ + NADH  (cytosol)
   Genes: WP_028094138.1 or WP_051312365.1

2. Betaine-homocysteine S-methyltransferase, EC 2.1.1.5
   Glycine betaine + L-Homocysteine => L-Methionine + N,N-Dimethylglycine  (cytosol)

3. DMGDH
   FAD + H2O + N,N-Dimethylglycine <=> FADH2 + Formaldehyde + Sarcosine  (cytosol)

Genes: WP_028094138.1, WP_051312365.1

Subsystem: Glycine, serine and threonine metabolism